# DNA damage response > DNA damage sensing and signalling > DNA damage checkpoint activation > 9-1-1 DNA damage sensor complex > component HUS1

Organism: Marchantia polymorpha
Source: MapMan bin assignment (PLAZA 5.0)

Genes assigned to this bin (1):
- Mapoly0090s0026

Identifier: 14.1.3.2.3
Parent bin: DNA damage response > DNA damage sensing and signalling > DNA damage checkpoint activation > 9-1-1 DNA damage sensor complex
